Thiamine metabolism in Eubacterium ramulus ERR1022349
Subsystem of AGORA2 Eubacterium ramulus ERR1022349, a genome-scale metabolic model of Eubacterium ramulus ERR1022349, version 2.01. It holds 8 reactions and 11 genes.

- 5-amino-1-(5-phospho-D-ribosyl)imidazole + Water => 4-Amino-5-hydroxymethyl-2-methylpyrimidine + glycolaldehyde + 0.5 O2 + hydrogenphosphate in the cytosol. 4-amino-5-hydroxymethyl-2-methylpyrimidine synthetase, encoded by ERR1022349.contigs.RAST.CDS.1044. MetaNetX MNXR80464.
- 4-Amino-5-hydroxymethyl-2-methylpyrimidine + ATP => 4-Amino-2-methyl-5-phosphomethylpyrimidine + ADP + proton in the cytosol. hydroxymethylpyrimidine kinase (ATP) (EC 2.7.1.49), encoded by ERR1022349.contigs.RAST.CDS.1042. MetaNetX MNXR2985.
- 4-Amino-2-methyl-5-phosphomethylpyrimidine + ATP => 2-Methyl-4-amino-5-hydroxymethylpyrimidine diphosphate + ADP in the cytosol. phosphomethylpyrimidine kinase (EC 2.7.4.7), encoded by ERR1022349.contigs.RAST.CDS.1042. MetaNetX MNXR69768.
- 2-Methyl-4-amino-5-hydroxymethylpyrimidine diphosphate + 4-Methyl-5-(2-phosphoethyl)-thiazole + proton => Diphosphate + Thiamin monophosphate in the cytosol. thiamine-phosphate diphosphorylase (EC 2.5.1.3), encoded by ERR1022349.contigs.RAST.CDS.1040. MetaNetX MNXR55960.
- 5-amino-1-(5-phospho-D-ribosyl)imidazole + Water + Nicotinamide adenine dinucleotide => 4-Amino-2-methyl-5-phosphomethylpyrimidine + 2 Formate + 3 proton + Nicotinamide adenine dinucleotide - reduced in the cytosol. 4-amino-2-methyl-5-phosphomethylpyrimidine synthetase, no gene assigned. MetaNetX MNXR68362.
- 4-Methyl-5-(2-hydroxyethyl)-thiazole + ATP => 4-Methyl-5-(2-phosphoethyl)-thiazole + ADP + proton in the cytosol. hydroxyethylthiazole kinase (EC 2.7.1.50), encoded by ERR1022349.contigs.RAST.CDS.1039. MetaNetX MNXR2946.
- ATP + L-cysteine + 1-deoxy-D-xylulose 5-phosphate + L-tyrosine => 4-Hydroxy-benzyl alcohol + 4-Methyl-5-(2-phosphoethyl)-thiazole + L-alanine + AMP + Carbon dioxide + Water + proton + Diphosphate in the cytosol. thiazole phosphate synthesis, encoded by unknown gene and ERR1022349.contigs.RAST.CDS.2036 and ERR1022349.contigs.RAST.CDS.2037 and unknown gene and (ERR1022349.contigs.RAST.CDS.1169 or ERR1022349.contigs.RAST.CDS.1921 or ERR1022349.contigs.RAST.CDS.50 or ERR1022349.contigs.RAST.CDS.2056) and unknown gene. MetaNetX MNXR69971.
- ATP + Thiamin => AMP + proton + Thiamine diphosphate in the cytosol. Thiamin Pyrophosphokinase (Ec 2.7.6.2), encoded by ERR1022349.contigs.RAST.CDS.466. KEGG R00619; MetaNetX MNXR104886.

Genes: ERR1022349.contigs.RAST.CDS.1044, ERR1022349.contigs.RAST.CDS.1039, ERR1022349.contigs.RAST.CDS.1042, ERR1022349.contigs.RAST.CDS.2036, ERR1022349.contigs.RAST.CDS.2037, ERR1022349.contigs.RAST.CDS.1169, ERR1022349.contigs.RAST.CDS.1921, ERR1022349.contigs.RAST.CDS.50, ERR1022349.contigs.RAST.CDS.2056, ERR1022349.contigs.RAST.CDS.466, ERR1022349.contigs.RAST.CDS.1040